One subsystem of EMBL GEMs Sphingomonas hankookensis CN3, a genome-scale metabolic model of Sphingomonas hankookensis CN3: 12 reactions and 9 genes.
The model file names no subsystems; reactions are grouped by the subsystem or pathway that their identifiers have in BiGG, VMH, KEGG or MetaCyc, so a group may be only a fragment of its pathway.

1. Folate reductase, EC 1.5.1.3
   NADPH + Folate → 7,8-Dihydrofolate + NADP+  (cytosol)
   Genes: WP_066692336.1

2. Glycolaldehyde dehydrogenase, EC 1.2.1.21
   Glycolaldehyde + H2O + NAD+ → Glycolate + 2 H+ + NADH  (cytosol)
   Genes: WP_066687961.1

3. 2-amino-4-hydroxy-6-hydroxymethyldihydropteridine diphosphokinase
   ATP + 2 Amino 4 hydroxy 6 hydroxymethyl 7 8 dihydropteridine → AMP + H+ + 2 Amino 4 hydroxy 6 hydroxymethyl 7 8 dihydropteridine diphosphate  (cytosol)
   Genes: WP_066686780.1

4. Dihydropteroate synthase, EC 2.5.1.15
   4-Aminobenzoate + 2 Amino 4 hydroxy 6 hydroxymethyl 7 8 dihydropteridine diphosphate → Dihydropteroate + Diphosphate  (cytosol)
   Genes: WP_066686780.1 or WP_066686924.1

5. Methylenetetrahydrofolate dehydrogenase (NADP), EC 1.5.1.5
   5,10-Methylenetetrahydrofolate + NADP+ ⇌ 5,10-Methenyltetrahydrofolate + NADPH  (cytosol)
   Genes: WP_066689268.1

6. Methenyltetrahydrofolate cyclohydrolase, EC 3.5.4.9
   H2O + 5,10-Methenyltetrahydrofolate ⇌ 10-Formyltetrahydrofolate + H+  (cytosol)
   Genes: WP_066689268.1

7. Formyltetrahydrofolate deformylase, EC 3.5.1.10
   10-Formyltetrahydrofolate + H2O → Formate + H+ + 5,6,7,8-Tetrahydrofolate  (cytosol)
   Genes: WP_084401347.1

8. Tetrahydrofolate aminomethyltransferase, EC 2.1.2.10
   H2O + 5,10-Methenyltetrahydrofolate → 5-Formyltetrahydrofolate + H+  (cytosol)
   Genes: WP_066688792.1

9. Aminomethyltransferase, EC 2.1.2.10
   5-Formyltetrahydrofolate + H+ → H2O + 5,10-Methenyltetrahydrofolate  (cytosol)
   Genes: WP_066687240.1

10. 5-Formyltetrahydrofolate, EC 2.1.2.5
   5-Formyltetrahydrofolate + L-Glutamate + H+ → 5,6,7,8-Tetrahydrofolate + N-Formyl-L-glutamate  (cytosol)

11. 5,10-methylenetetrahydrofolate reductase (NADH), EC 1.5.1.20
   2 H+ + 5,10-Methylenetetrahydrofolate + NADH → 5-Methyltetrahydrofolate + NAD+  (cytosol)
   Genes: WP_066687599.1

12. 5,10-methylenetetrahydrofolate reductase (NADH), EC 1.5.1.20
   H+ + 5,10-Methylenetetrahydrofolate + NADH → 5-Methyltetrahydrofolate + NAD+  (cytosol)
   Genes: WP_066687599.1

Subsystem: Folate Metabolism